EMBL GEMs Crenothrix polyspora: Vitamins and Cofactor Biosynthesis
Organism: Crenothrix polyspora
5 reactions and 3 genes.
The model file names no subsystems; reactions are grouped by the subsystem or pathway that their identifiers have in BiGG, VMH, KEGG or MetaCyc, so a group may be only a fragment of its pathway.

- 4-Amino-5-hydroxymethyl-2-methylpyrimidine + CTP -> 4-Amino-2-methyl-5-phosphomethylpyrimidine + CDP + H+ in the cytosol. Hydroxymethylpyrimidine kinase (CTP), encoded by WP_087142851.1.
- 4-Amino-5-hydroxymethyl-2-methylpyrimidine + UTP -> 4-Amino-2-methyl-5-phosphomethylpyrimidine + H+ + UDP in the cytosol. Hydroxymethylpyrimidine kinase (UTP), encoded by WP_087142851.1.
- 4-Amino-5-hydroxymethyl-2-methylpyrimidine + GTP -> 4-Amino-2-methyl-5-phosphomethylpyrimidine + GDP + H+ in the cytosol. Hydroxymethylpyrimidine kinase (GTP), encoded by WP_087142851.1.
- 2-C-methyl-D-erythritol 2,4-cyclodiphosphate + H+ + Ferredoxin (reduced form 4:2) -> 1-hydroxy-2-methyl-2-(E)-butenyl 4-diphosphate + H2O + Ferredoxin (oxidized form 4:2) in the cytosol. 2C-methyl-D-erythritol 2,4 cyclodiphosphate dehydratase, encoded by WP_087142186.1.
- D-4'-Phosphopantothenate + CTP + L-Cysteine -> N-((R)-4-Phosphopantothenoyl)-L-cysteine + CDP + H+ + Phosphate in the cytosol. Phosphopantothenate-cysteine ligase (EC 6.3.2.5), encoded by WP_087143632.1.

Genes: WP_087142851.1, WP_087142186.1, WP_087143632.1